N(7)-methylguanine-tRNA biosynthesis in Thalassospira xianhensis MCCC 1A02616

Class: tRNA modification. Proteins placed by automatic annotation (unreviewed entries).

Member: tRNA (guanine(46)-N(7))-methyltransferase (EC 2.1.1.33). Genes: trmB (TH5_04705, A0A367UIV1)
  guanosine(46) in tRNA + S-adenosyl-L-methionine = N(7)-methylguanosine(46) in tRNA + S-adenosyl-L-homocysteine [RHEA:42708]
